# Protein modification > lipidation

Organism: Lolium perenne
Source: MapMan bin assignment (PLAZA 5.0)

Protein modification > lipidation > N-terminal myristoylation (1):
- V3.Lp_chr3_0G15662

Protein modification > lipidation > Cys-linked prenylation (5):
V3.Lp_chr3_0G17462 V3.Lp_chr3_0G3780 V3.Lp_chr4_0G14952 V3.Lp_chr5_0G16474 V3.Lp_chr5_0G17388

Protein modification > lipidation > Cys-linked S-acylation (2):
- V3.Lp_chr3_0G9952
- V3.Lp_chr6_0G5634

Protein modification > lipidation > glycophosphatidylinositol (GPI) anchor addition (24):
- V3.Lp_chr1_0G11424
- V3.Lp_chr1_0G13600
- V3.Lp_chr1_0G18854
- V3.Lp_chr1_0G4514
- V3.Lp_chr2_0G10846
- V3.Lp_chr2_0G1258
- V3.Lp_chr2_0G24536
- V3.Lp_chr2_0G5488
- V3.Lp_chr3_0G14234
- V3.Lp_chr3_0G14868
- V3.Lp_chr3_0G22110
- V3.Lp_chr3_0G23794
- V3.Lp_chr4_0G17296
- V3.Lp_chr4_0G27346
- V3.Lp_chr4_0G27878
- V3.Lp_chr4_0G4508
- V3.Lp_chr5_0G1434
- V3.Lp_chr5_0G4764
- V3.Lp_chr5_0G5572
- V3.Lp_chr6_0G11102
- V3.Lp_chr6_0G12082
- V3.Lp_chr6_0G18828
- V3.Lp_chr6_0G6956
- V3.Lp_chr6_0G882

Identifier: 18.3
Parent bin: Protein modification
Child terms with annotated genes: Protein modification > lipidation > N-terminal myristoylation (1); Protein modification > lipidation > Cys-linked prenylation (5); Protein modification > lipidation > Cys-linked S-acylation (2); Protein modification > lipidation > glycophosphatidylinositol (GPI) anchor addition (24)
